CTP biosynthesis via de novo pathway in Phialophora macrospora

Class: Pyrimidine metabolism. Proteins placed by automatic annotation (unreviewed entries).

Sub-pathway: CTP from UDP
Step 2 of 2: CTP synthase (glutamine hydrolyzing) (EC 6.3.4.2). Genes: PV04_10714 (A0A0D2DJN2)
  UTP + L-glutamine + ATP + H2O = CTP + L-glutamate + ADP + phosphate + 2 H(+) [RHEA:26426]
